Organism: Rattus norvegicus (translated from human by orthology)
Evidence: text mining, prediction, high-throughput screens or automatic expansion of pathway diagrams; not curated as such by hand

Text-mined or predicted regulation:
Transcription factors without a cited paper, each regulates transcription of [this gene product]: A0A8I5ZMQ8, Esr1, Ets1, Foxa1, Gata2, Tfap2c [PAZAR, DoRothEA confidence D]

Target: A0A8I5ZTB8
Identifier: A0A8I5ZTB8